A KEGG organism pathway
Organism: Sulfuriferula plumbiphila (Prokaryotes > Bacteria > Betaproteobacteria > Sulfuriferula)
Genes are placed on KEGG's reference pathway by orthology. The organism may not use every step.

Reaction sequence 1 (genes listed for only part of it):
1. UDP-N-acetyl-alpha-D-glucosamine => UDP-3-O-(3-hydroxytetradecanoyl)-N-acetylglucosamine. (3R)-3-Hydroxytetradecanoyl-[acyl-carrier protein] + UDP-N-acetyl-alpha-D-glucosamine <=> Acyl-carrier protein + UDP-3-O-(3-hydroxytetradecanoyl)-N-acetylglucosamine (R04567, EC 2.3.1.129). Catalysed by UDP-N-acetylglucosamine acyltransferase: lpxA (SFPGR_24610).
2. UDP-3-O-(3-hydroxytetradecanoyl)-N-acetylglucosamine => UDP-3-O-(3-hydroxytetradecanoyl)-D-glucosamine. UDP-3-O-(3-hydroxytetradecanoyl)-N-acetylglucosamine + H2O <=> UDP-3-O-(3-hydroxytetradecanoyl)-D-glucosamine + Acetate (R04587, EC 3.5.1.108). Catalysed by UDP-3-O-[3-hydroxymyristoyl] N-acetylglucosamine deacetylase: lpxC (SFPGR_31890).
3. UDP-3-O-(3-hydroxytetradecanoyl)-D-glucosamine => UDP-2,3-bis(3-hydroxytetradecanoyl)glucosamine. UDP-3-O-(3-hydroxytetradecanoyl)-D-glucosamine + (3R)-3-Hydroxytetradecanoyl-[acyl-carrier protein] <=> UDP-2,3-bis(3-hydroxytetradecanoyl)glucosamine + Acyl-carrier protein (R04550, EC 2.3.1.191). Catalysed by UDP-3-O-[3-hydroxymyristoyl] glucosamine N-acyltransferase: lpxD (SFPGR_24630).
4. UDP-2,3-bis(3-hydroxytetradecanoyl)glucosamine => Lipid X. UDP-2,3-bis(3-hydroxytetradecanoyl)glucosamine + H2O <=> UMP + Lipid X (R04549, EC 3.6.1.54). Catalysed by UDP-2,3-diacylglucosamine hydrolase: lpxH (SFPGR_10760).
5. UDP-2,3-bis(3-hydroxytetradecanoyl)glucosamine + Lipid X => Lipid A disaccharide. UDP-2,3-bis(3-hydroxytetradecanoyl)glucosamine + Lipid X <=> UDP + Lipid A disaccharide (R04606, EC 2.4.1.182). Catalysed by lipid-A-disaccharide synthase: lpxB (SFPGR_24600).
6. Lipid A disaccharide => 2,3,2'3'-Tetrakis(3-hydroxytetradecanoyl)-D-glucosaminyl-1,6-beta-D-glucosamine 1,4'-bisphosphate. ATP + Lipid A disaccharide <=> ADP + 2,3,2'3'-Tetrakis(3-hydroxytetradecanoyl)-D-glucosaminyl-1,6-beta-D-glucosamine 1,4'-bisphosphate (R04657, EC 2.7.1.130). Catalysed by tetraacyldisaccharide 4'-kinase: lpxK (SFPGR_11340).
7. 2,3,2'3'-Tetrakis(3-hydroxytetradecanoyl)-D-glucosaminyl-1,6-beta-D-glucosamine 1,4'-bisphosphate => 3-Deoxy-D-manno-octulosonyl-lipid IV(A). 2,3,2'3'-Tetrakis(3-hydroxytetradecanoyl)-D-glucosaminyl-1,6-beta-D-glucosamine 1,4'-bisphosphate + CMP-3-deoxy-D-manno-octulosonate <=> 3-Deoxy-D-manno-octulosonyl-lipid IV(A) + CMP (R04658, EC 2.4.99.12). Catalysed by 3-deoxy-D-manno-octulosonic-acid transferase: waaA (SFPGR_31400), SFPGR_08450.
8. 3-Deoxy-D-manno-octulosonyl-lipid IV(A) => KDO2-lipid IVA. 3-Deoxy-D-manno-octulosonyl-lipid IV(A) + CMP-3-deoxy-D-manno-octulosonate <=> KDO2-lipid IVA + CMP (R05074, EC 2.4.99.13). Catalysed by 3-deoxy-D-manno-octulosonic-acid transferase: waaA, SFPGR_08450.
9. KDO2-lipid IVA => Lauroyl-KDO2-lipid IV(A). Dodecanoyl-[acyl-carrier protein] + KDO2-lipid IVA <=> Lauroyl-KDO2-lipid IV(A) + Acyl-carrier protein (R05146, EC 2.3.1.241). Catalysed by Kdo2-lipid IVA lauroyltransferase/acyltransferase: SFPGR_00840, SFPGR_00850.
10. Lauroyl-KDO2-lipid IV(A) => KDO2-lipid A. Reaction R05075. No gene is listed for this step.

Further reactions:
Lipid IVB => Deacyl-lipid IVB. Lipid IVB + H2O <=> Deacyl-lipid IVB + (R)-3-Hydroxymyristic acid (R12198, EC 3.1.1.-). Catalysed by lipid A 3-O-deacylase: SFPGR_26940.
2,3,2'3'-Tetrakis(3-hydroxytetradecanoyl)-D-glucosaminyl-1,6-beta-D-glucosamine 1,4'-bisphosphate => Deacyl-lipid IVA. 2,3,2'3'-Tetrakis(3-hydroxytetradecanoyl)-D-glucosaminyl-1,6-beta-D-glucosamine 1,4'-bisphosphate + H2O <=> Deacyl-lipid IVA + (R)-3-Hydroxymyristic acid (R12199, EC 3.1.1.-). Catalysed by lipid A 3-O-deacylase: SFPGR_26940.
D-Arabinose 5-phosphate => 3-Deoxy-D-manno-octulosonate 8-phosphate. 3-Deoxy-D-manno-octulosonate 8-phosphate + Orthophosphate <=> Phosphoenolpyruvate + D-Arabinose 5-phosphate + H2O (R03254, EC 2.5.1.55). Catalysed by 2-dehydro-3-deoxyphosphooctonate aldolase (KDO 8-P synthase): kdsA (SFPGR_24500).
3-Deoxy-D-manno-octulosonate 8-phosphate => 3-Deoxy-D-manno-octulosonate. 3-Deoxy-D-manno-octulosonate 8-phosphate + H2O <=> 3-Deoxy-D-manno-octulosonate + Orthophosphate (R03350, EC 3.1.3.45). Catalysed by 3-deoxy-D-manno-octulosonate 8-phosphate phosphatase (KDO 8-P phosphatase): SFPGR_30050.
3-Deoxy-D-manno-octulosonate => CMP-3-deoxy-D-manno-octulosonate. CTP + 3-Deoxy-D-manno-octulosonate <=> Diphosphate + CMP-3-deoxy-D-manno-octulosonate (R03351, EC 2.7.7.38). Catalysed by 3-deoxy-manno-octulosonate cytidylyltransferase (CMP-KDO synthetase): kdsB (SFPGR_11360).
Sedoheptulose 7-phosphate <=> D-glycero-beta-D-manno-Heptose 7-phosphate (R05645, EC 5.3.1.28). Catalysed by D-sedoheptulose 7-phosphate isomerase: gmhA_1 (SFPGR_17060), gmhA_2 (SFPGR_32300).
D-glycero-beta-D-manno-Heptose 7-phosphate => D-glycero-beta-D-manno-Heptose 1,7-bisphosphate. ATP + D-glycero-beta-D-manno-Heptose 7-phosphate <=> ADP + D-glycero-beta-D-manno-Heptose 1,7-bisphosphate (R05646, EC 2.7.1.167). Catalysed by D-glycero-beta-D-manno-heptose-7-phosphate kinase: waaE (SFPGR_20060).
D-glycero-beta-D-manno-Heptose 1,7-bisphosphate => D-glycero-beta-D-manno-Heptose 1-phosphate. D-glycero-beta-D-manno-Heptose 1,7-bisphosphate + H2O <=> D-glycero-beta-D-manno-Heptose 1-phosphate + Orthophosphate (R05647, EC 3.1.3.82). Catalysed by D-glycero-D-manno-heptose 1,7-bisphosphate phosphatase: SFPGR_06910.
D-glycero-beta-D-manno-Heptose 1-phosphate => ADP-D-glycero-beta-D-manno-heptose. ATP + D-glycero-beta-D-manno-Heptose 1-phosphate <=> Diphosphate + ADP-D-glycero-beta-D-manno-heptose (R05644, EC 2.7.7.70). Catalysed by D-glycero-beta-D-manno-heptose 1-phosphate adenylyltransferase: SFPGR_32320.
ADP-D-glycero-beta-D-manno-heptose <=> ADP-L-glycero-beta-D-manno-heptose (R05176, EC 5.1.3.20). Catalysed by ADP-L-glycero-D-manno-heptose 6-epimerase: hldD (SFPGR_20050).
Sedoheptulose 7-phosphate <=> D-glycero-alpha-D-manno-Heptose 7-phosphate (R09769, EC 5.3.1.28). Catalysed by D-sedoheptulose 7-phosphate isomerase: gmhA_1, gmhA_2.
D-glycero-alpha-D-manno-Heptose 1,7-bisphosphate => D-glycero-alpha-D-manno-Heptose 1-phosphate. D-glycero-alpha-D-manno-Heptose 1,7-bisphosphate + H2O <=> D-glycero-alpha-D-manno-Heptose 1-phosphate + Orthophosphate (R09771, EC 3.1.3.83). Catalysed by D-glycero-D-manno-heptose 1,7-bisphosphate phosphatase: SFPGR_06910.
Octadecanoyl-[acyl-carrier protein] + H. pylori KDO2-lipid IVA <=> Stearoyl-KDO2-lipid IVA + Acyl-carrier protein (R12193, EC 2.3.1.-). Catalysed by Kdo2-lipid IVA lauroyltransferase/acyltransferase: SFPGR_00840, SFPGR_00850.
D-Arabinose 5-phosphate <=> D-Ribulose 5-phosphate (R01530, EC 5.3.1.13). Catalysed by arabinose-5-phosphate isomerase: SFPGR_30040.
3-Deoxy-D-manno-octulosonyl-lipid IV(A) + CMP-3-deoxy-D-manno-octulosonate <=> Di[3-deoxy-D-manno-octulosonyl]-lipid IV(A) + CMP (R06285, EC 2.4.99.13). Catalysed by 3-deoxy-D-manno-octulosonic-acid transferase: waaA, SFPGR_08450.

Other genes on the map:
SFPGR_10930: heptosyltransferase [K02843; EC 2.4.99.24]
SFPGR_10940: hypothetical protein [K02849; EC 2.4.99.25]

This pathway is Lipopolysaccharide biosynthesis - Sulfuriferula plumbiphila.
KEGG pathway splb00540
Class: Metabolism > Glycan biosynthesis and metabolism

Lipopolysaccharide (LPS) is the major component of the outer membrane of Gram-negative bacteria consisting of three domains: a hydrophobic anchor called lipid A, a non-repeating core oligosaccharide (OS) and a repetitive glycan polymer called O-antigen or O-polysaccharide (O-PS). The enzymes for the biosynthesis of lipid A are well conserved among Gram-negative bacterial species. The core OS connecting lipid A with O-antigen is divided into inner and outer parts. Five core types, K-12 and R1-R4, are identified in Escherichia coli, with the common inner part composed of Kdo (ketodeoxyoctulosonic acid) and Hep (heptose) residues and the outer part made of various sugar residues. O-antigen is the most variable part used for serotyping of pathogenic Escherichia coli, where about 170 types are known. All three domains are involved in toxicity, pathogenicity, antimicrobial resistance and other activities.
